Phytohormone action > strigolactone > perception and signal transduction > signal modulator (SMXL)
Hordeum vulgare, MapMan bin assignment (PLAZA 5.0)

Identifier: 11.9.2.3
Parent bin: Phytohormone action > strigolactone > perception and signal transduction

Genes assigned to this bin (5):
- Horvu_MOREX_2H01G443200
- Horvu_MOREX_4H01G143900
- Horvu_MOREX_4H01G165900
- Horvu_MOREX_5H01G264600
- Horvu_MOREX_7H01G389100
